A KEGG organism pathway
Organism: Nocardioides marmotae (Prokaryotes > Bacteria > Actinomycetota > Nocardioides)
Projected from a reference pathway through KEGG orthologs, so not all of it need apply to this organism.
Only part of this genome's gene assignments is listed here.

[Reactions]
2-Chloromaleylacetate => 2-Maleylacetate. 2-Chloromaleylacetate + NADH <=> 2-Maleylacetate + NAD+ + Cl- (R05355, EC 1.3.1.32). Catalysed by maleylacetate reductase: HPC71_03225.
2,5-Dichloro-carboxymethylenebut-2-en-4-olide => 2,5-Dichloro-4-oxohex-2-enedioate. 2,5-Dichloro-carboxymethylenebut-2-en-4-olide + H2O <=> 2,5-Dichloro-4-oxohex-2-enedioate (R06835, EC 3.1.1.45). Catalysed by carboxymethylenebutenolidase: HPC71_05490.
2,5-Dichloro-4-oxohex-2-enedioate => 2-Chloro-3-oxoadipate. 2,5-Dichloro-4-oxohex-2-enedioate + 2 NADH + 2 H+ <=> 2-Chloro-3-oxoadipate + Hydrochloric acid + 2 NAD+ (R06848, EC 1.3.1.32). Catalysed by maleylacetate reductase: HPC71_03225.
Chloroacetic acid => Glycolate. Chloroacetic acid + H2O <=> Glycolate + Hydrochloric acid (R05287, EC 3.8.1.2). Catalysed by 2-haloacid dehalogenase: HPC71_04900.
cis-2-Chloro-4-carboxymethylenebut-2-en-1,4-olide => 2-Chloromaleylacetate. cis-2-Chloro-4-carboxymethylenebut-2-en-1,4-olide + H2O <=> 2-Chloromaleylacetate (R05511, EC 3.1.1.45). Catalysed by carboxymethylenebutenolidase: HPC71_05490.
trans-4-Carboxymethylenebut-2-en-4-olide => 2-Maleylacetate. trans-4-Carboxymethylenebut-2-en-4-olide + H2O <=> 2-Maleylacetate (R06838, EC 3.1.1.45). Catalysed by carboxymethylenebutenolidase: HPC71_05490.
cis-4-Carboxymethylenebut-2-en-4-olide => 2-Maleylacetate. cis-4-Carboxymethylenebut-2-en-4-olide + H2O <=> 2-Maleylacetate (R03893, EC 3.1.1.45). Catalysed by carboxymethylenebutenolidase: HPC71_05490.
Protoanemonin => cis-Acetylacrylate. Protoanemonin + H2O <=> cis-Acetylacrylate (R05510, EC 3.1.1.45). Catalysed by carboxymethylenebutenolidase: HPC71_05490.
2,3,5-Trichlorodienelactone => 2,3,5-Trichloromaleylacetate. 2,3,5-Trichlorodienelactone + H2O <=> 2,3,5-Trichloromaleylacetate (R09136, EC 3.1.1.45). Catalysed by carboxymethylenebutenolidase: HPC71_05490.
2,3,5-Trichloromaleylacetate => 2,4-Dichloro-3-oxoadipate. 2,3,5-Trichloromaleylacetate + 2 NADH + 2 H+ <=> 2,4-Dichloro-3-oxoadipate + 2 NAD+ + Hydrochloric acid (R09137, EC 1.3.1.32). Catalysed by maleylacetate reductase: HPC71_03225.
2,3,5-Trichloromaleylacetate => 2,4-Dichloro-3-oxoadipate. 2,3,5-Trichloromaleylacetate + 2 NADPH + 2 H+ <=> 2,4-Dichloro-3-oxoadipate + 2 NADP+ + Hydrochloric acid (R09138, EC 1.3.1.32). Catalysed by maleylacetate reductase: HPC71_03225.

The pathway described above: Chlorocyclohexane and chlorobenzene degradation - Nocardioides marmotae
KEGG pathway nmar00361
Class: Metabolism > Xenobiotics biodegradation and metabolism
